Phospholipid desaturation in Cucumis sativus

Organism: Cucumis sativus. PlantSEED functional roles with their genes and reactions; genes were assigned by protein similarity to curated Arabidopsis enzymes.

Omega-6 oleate desaturase (EC 1.14.19.-)
  genes: Cucsa.242720.1, Cucsa.153530.1
  1-(9Z-octadecenoyl)-2-(9Z,12Z-octadecadienoyl)-sn-glycero-3-phosphocholine <=> 2 H+ + 1,2-(9Z,12Z-octadecadienoyl)-sn-glycero-3-phosphocholine
  1,2-(9Z-octadecenoyl)-sn-glycero-3-phosphocholine <=> 2 H+ + 1-18:2-2-18:1-phosphatidylcholine
  1-Hexadecanoyl-2-(9Z-octadecenoyl)-sn-glycero-3-phosphocholine <=> 2 H+ + 1-16:0-2-18:2-phosphatidylcholine
  1,2-(9Z-octadecenoyl)-sn-glycero-3-phosphocholine <=> 2 H+ + 1-(9Z-octadecenoyl)-2-(9Z,12Z-octadecadienoyl)-sn-glycero-3-phosphocholine
  1-(9Z-octadecenoyl)-2-(9Z,12Z,15Z-octadecatrienoyl)-sn-glycero-3-phosphocholine <=> 2 H+ + 1-(9Z,12Z-octadecadienoyl)-2-(9Z,12Z,15Z-octadecatrienoyl)-sn-glycero-3-phosphocholine
  1-18:3-2-18:1-phosphatidylcholine <=> 2 H+ + 1-18:3-2-18:2-phosphatidylcholine
  1-18:2-2-18:1-phosphatidylcholine <=> 2 H+ + 1,2-(9Z,12Z-octadecadienoyl)-sn-glycero-3-phosphocholine
Omega-3 linoleate desaturase (EC 1.14.19.-)
  genes: Cucsa.147120.1
  1-18:3-2-18:2-phosphatidylcholine <=> 2 H+ + 1,2-(9Z,12Z,15Z-octadecatrienoyl)-sn-glycero-3-phosphocholine
  1,2-(9Z,12Z-octadecadienoyl)-sn-glycero-3-phosphocholine <=> 2 H+ + 1-18:3-2-18:2-phosphatidylcholine
  1-18:2-2-18:1-phosphatidylcholine <=> 2 H+ + 1-18:3-2-18:1-phosphatidylcholine
  1,2-(9Z,12Z-octadecadienoyl)-sn-glycero-3-phosphocholine <=> 2 H+ + 1-(9Z,12Z-octadecadienoyl)-2-(9Z,12Z,15Z-octadecatrienoyl)-sn-glycero-3-phosphocholine
  1-16:0-2-18:2-phosphatidylcholine <=> 2 H+ + 1-16:0-2-18:3-phosphatidylcholine
  1-(9Z-octadecenoyl)-2-(9Z,12Z-octadecadienoyl)-sn-glycero-3-phosphocholine <=> 2 H+ + 1-(9Z-octadecenoyl)-2-(9Z,12Z,15Z-octadecatrienoyl)-sn-glycero-3-phosphocholine
  1-(9Z,12Z-octadecadienoyl)-2-(9Z,12Z,15Z-octadecatrienoyl)-sn-glycero-3-phosphocholine <=> 2 H+ + 1,2-(9Z,12Z,15Z-octadecatrienoyl)-sn-glycero-3-phosphocholine
Omega-6 fatty acid desaturase (EC 1.14.19.-)
  genes: Cucsa.351050.1, Cucsa.242720.1, Cucsa.153530.1
  O2 + Donor-H2 + Oleoyl-groups <=> 2 H2O + Acceptor + Linoleoyl-groups
  1-(9Z-octadecenoyl)-2-(7Z,10Z-hexadecadienoyl)-3-O-beta-D-galactosyl-sn-glycerol <=> 2 H+ + 1-(9Z,12Z-octadecadienoyl)-2-(7Z,10Z-hexadecadienoyl)-3-O-beta-D-galactosyl-sn-glycerol
  1-(9Z,12Z,15Z-octadecatrienoyl)-2-(7Z-hexadecenoyl)-3-O-beta-D-galactosyl-sn-glycerol <=> 2 H+ + 1-(9Z,12Z,15Z-octadecatrienoyl)-2-(7Z,10Z-hexadecadienoyl)-3-O-beta-D-galactosyl-sn-glycerol
  1-(9Z-octadecenoyl)-2-(7Z,10Z,13Z-hexadecatrienoyl)-3-O-beta-D-galactosyl-sn-glycerol <=> 2 H+ + 1-(9Z,12Z-octadecadienoyl)-2-(7Z,10Z,13Z-hexadecatrienoyl)-3-O-beta-D-galactosyl-sn-glycerol
  1-18:1-2-16:0-digalactosyldiacylglycerol <=> 2 H+ + 1-18:2-2-16:0-digalactosyldiacylglycerol
  1-(9Z-octadecenoyl)-2-(7Z-hexadecenoyl)-3-O-beta-D-galactosyl-sn-glycerol, <=> 2 H+ + 1-(9Z,12Z-octadecadienoyl)-2-(7Z-hexadecenoyl)-3-O-beta-D-galactosyl-sn-glycerol
  1-(9Z-octadecenoyl)-2-(7Z-hexadecenoyl)-3-O-beta-D-galactosyl-sn-glycerol, <=> 2 H+ + 1-(9Z-octadecenoyl)-2-(7Z,10Z-hexadecadienoyl)-3-O-beta-D-galactosyl-sn-glycerol
  1-(9Z-octadecenoyl)-2-(3E-hexadecenoyl)-sn-glycero-3-phospho-(1'-sn-glycerol) <=> 2 H+ + 1-(9Z,12Z-octadecadienoyl)-2-(3E-hexadecenoyl)-sn-glycero-3-phospho-(1'-sn-glycerol)
  1-(9Z,12Z-octadecadienoyl)-2-(7Z-hexadecenoyl)-3-O-beta-D-galactosyl-sn-glycerol <=> 2 H+ + 1-(9Z,12Z-octadecadienoyl)-2-(7Z,10Z-hexadecadienoyl)-3-O-beta-D-galactosyl-sn-glycerol
  1-(9Z-octadecenoyl)-2-hexadecanoyl-3-O-beta-D-galactosyl-sn-glycerol <=> 2 H+ + 1-(9Z,12Z-octadecadienoyl)-2-hexadecanoyl-3-O-beta-D-galactosyl-sn-glycerol
  1-18:1-2-16:0-phosphatidylglycerol <=> 2 H+ + 1-(9Z,12Z-octadecadienoyl)-2-hexadecanoyl-sn-glycero-3-phospho-(1'-sn-glycerol)
Omega-3 fatty acid desaturase (EC 1.14.19.-)
  genes: Cucsa.368480.1, Cucsa.147120.1
  1,2-(9Z,12Z-octadecadienoyl)-3-O-beta-D-galactosyl-sn-glycerol <=> 2 H+ + 1-(9Z,12Z-octadecadienoyl)-2-(9Z,12Z,15Z-octadecatrienoyl)-3-O-beta-D-galactosyl-sn-glycerol
  1-16:0-2-18:2-digalactosyldiacylglycerol <=> 2 H+ + 1-16:0-2-18:3-digalactosyldiacylglycerol
  1-(9Z,12Z-octadecadienoyl)-2-hexadecanoyl-3-O-beta-D-galactosyl-sn-glycerol <=> 2 H+ + 1-(9Z,12Z,15Z-octadecatrienoyl)-2-hexadecanoyl-3-O-beta-D-galactosyl-sn-glycerol
  1-(9Z,12Z-octadecadienoyl)-2-(7Z,10Z-hexadecadienoyl)-3-O-beta-D-galactosyl-sn-glycerol <=> 2 H+ + 1-(9Z,12Z,15Z-octadecatrienoyl)-2-(7Z,10Z-hexadecadienoyl)-3-O-beta-D-galactosyl-sn-glycerol
  1-(9Z,12Z-octadecadienoyl)-2-(9Z,12Z,15Z-octadecatrienoyl)-3-O-beta-D-galactosyl-sn-glycerol <=> 2 H+ + 1,2-(9Z,12Z,15Z-octadecatrienoyl)-3-O-beta-D-galactosyl-sn-glycerol
  1-18:2-2-16:0-digalactosyldiacylglycerol <=> 2 H+ + 1-18:3-2-16:0-digalactosyldiacylglycerol
  1-(9Z,12Z-octadecenoyl)-2-(9Z,12Z,15Z-octadecatrienoyl)-3-O-[alpha-D-galactosyl-(1->6)-O-beta-D-galactosyl]-sn-glycerol <=> 2 H+ + 1,2-(9Z,12Z,15Z-octadecatrienoyl)-3-O-[alpha-D-galactosyl-(1->6)-O-beta-D-galactosyl]-sn-glycerol
  1,2-(9Z,12Z-octadecadienoyl)-3-O-[alpha-D-galactosyl-(1->6)-O-beta-D-galactosyl]-sn-glycerol <=> 2 H+ + 1-18:3-2-18:2-digalactosyldiacylglycerol
  1-(9Z,12Z-octadecadienoyl)-2-(7Z-hexadecenoyl)-3-O-beta-D-galactosyl-sn-glycerol <=> 2 H+ + 1-(9Z,12Z,15Z-octadecatrienoyl)-2-(7Z-hexadecenoyl)-3-O-beta-D-galactosyl-sn-glycerol
  1,2-(9Z,12Z-octadecadienoyl)-3-O-[alpha-D-galactosyl-(1->6)-O-beta-D-galactosyl]-sn-glycerol <=> 2 H+ + 1-(9Z,12Z-octadecenoyl)-2-(9Z,12Z,15Z-octadecatrienoyl)-3-O-[alpha-D-galactosyl-(1->6)-O-beta-D-galactosyl]-sn-glycerol
  1-(9Z,12Z-octadecadienoyl)-2-(7Z,10Z-hexadecadienoyl)-3-O-beta-D-galactosyl-sn-glycerol <=> 2 H+ + 1-(9Z,12Z-octadecadienoyl)-2-(7Z,10Z,13Z-hexadecatrienoyl)-3-O-beta-D-galactosyl-sn-glycerol
  1-(9Z,12Z-octadecadienoyl)-2-hexadecanoyl-sn-glycero-3-phospho-(1'-sn-glycerol) <=> 2 H+ + 1-(9Z,12Z,15Z-octadecatrienoyl)-2-hexadecanoyl-sn-glycero-3-phospho-(1'-sn-glycerol)
  1-(9Z,12Z,15Z-octadecatrienoyl)-2-(7Z,10Z-hexadecadienoyl)-3-O-beta-D-galactosyl-sn-glycerol <=> 2 H+ + 1-(9Z,12Z,15Z-octadecatrienoyl)-2-(7Z,10Z,13Z-hexadecatrienoyl)-3-O-beta-D-galactosyl-sn-glycerol
  1-(9Z,12Z-octadecadienoyl)-2-(3E-hexadecenoyl)-sn-glycero-3-phospho-(1'-sn-glycerol) <=> 2 H+ + 1-(9Z,12Z,15Z-octadecatrienoyl)-2-(3E-hexadecenoyl)-sn-glycero-3-phospho-(1'-sn-glycerol)
  1,2-(9Z,12Z-octadecadienoyl)-3-O-beta-D-galactosyl-sn-glycerol <=> 2 H+ + 1-18:3-2-18:2-monogalactosyldiacylglycerol
  1-18:3-2-18:2-monogalactosyldiacylglycerol <=> 2 H+ + 1,2-(9Z,12Z,15Z-octadecatrienoyl)-3-O-beta-D-galactosyl-sn-glycerol
  1-(9Z-octadecenoyl)-2-(7Z,10Z-hexadecadienoyl)-3-O-beta-D-galactosyl-sn-glycerol <=> 2 H+ + 1-(9Z-octadecenoyl)-2-(7Z,10Z,13Z-hexadecatrienoyl)-3-O-beta-D-galactosyl-sn-glycerol
  1-18:3-2-18:2-digalactosyldiacylglycerol <=> 2 H+ + 1,2-(9Z,12Z,15Z-octadecatrienoyl)-3-O-[alpha-D-galactosyl-(1->6)-O-beta-D-galactosyl]-sn-glycerol
  1-(9Z,12Z-octadecadienoyl)-2-(7Z,10Z,13Z-hexadecatrienoyl)-3-O-beta-D-galactosyl-sn-glycerol <=> 2 H+ + 1-(9Z,12Z,15Z-octadecatrienoyl)-2-(7Z,10Z,13Z-hexadecatrienoyl)-3-O-beta-D-galactosyl-sn-glycerol

Class: Lipids

MetaCyc pathways covered: phospholipid desaturation